Clusters of the STRING functional association network
Organism: Halomonas sp. Soap

Mixed, incl. Thiazole synthase activity, and Polyketide cyclase/dehydrase: AQU81196.1 (Gamma carbonic anhydrase family protein); AQU82404.1 (Carbonate dehydratase); AQU83153.1 (SAM-dependent methyltransferase); AQU83154.1 (Glyoxalase); AQU83155.1 (Polyketide cyclase); AQU83156.1 (GNAT family N-acetyltransferase); AQU85177.1 (Hypothetical protein)
Mostly uncharacterized, incl. Heme catabolic process, and Homeodomain-like domain: azoR (FMN-dependent NADH-azoreductase); AQU81601.1 (Hypothetical protein); AQU81602.1 (MarR family transcriptional regulator); AQU81603.1 (SAM-dependent methyltransferase); AQU81650.1 (Hypothetical protein); AQU81651.1 (Hypothetical protein); AQU82144.1 (Transcriptional regulator); AQU82787.1 (Hypothetical protein); AQU82852.1 (Hypothetical protein); AQU82853.1 (Hypothetical protein); AQU82854.1 (Transcriptional regulator); AQU82855.1 (NIPSNAP family protein); AQU82856.1 (Antibiotic biosynthesis monooxygenase); AQU83810.1 (Rod shape-determining protein RodA); AQU83811.1 (Hypothetical protein)
Mixed, incl. NADH:quinone oxidoreductase, FMN-dependent, and MarR-type HTH domain: azoR (FMN-dependent NADH-azoreductase); AQU81601.1 (Hypothetical protein); AQU81602.1 (MarR family transcriptional regulator); AQU81603.1 (SAM-dependent methyltransferase); AQU82787.1 (Hypothetical protein)
Mixed, incl. Heme catabolic process, and Response to cadmium ion: AQU82852.1 (Hypothetical protein); AQU82853.1 (Hypothetical protein); AQU82854.1 (Transcriptional regulator); AQU82855.1 (NIPSNAP family protein); AQU82856.1 (Antibiotic biosynthesis monooxygenase)
Mixed, incl. DNA polymerase activity, and Peptidase S24, LexA-like: AQU81783.1 (DNA polymerase V subunit UmuC); AQU81784.1 (SOS mutagenesis protein UmuD); AQU81785.1 (Hypothetical protein); AQU85070.1 (Alpha/beta hydrolase); AQU85071.1 (Patatin); AQU81914.1 (Hypothetical protein); AQU81915.1 (Hypothetical protein); AQU82455.1 (DNA polymerase V subunit UmuC); AQU82456.1 (Peptidase S24); AQU82457.1 (Hypothetical protein); AQU82458.1 (Hypothetical protein); lexA (Repressor LexA); AQU83134.1 (Hypothetical protein); AQU83135.1 (Hypothetical protein); AQU83136.1 (Hypothetical protein); AQU85176.1 (Hypothetical protein); AQU83138.1 (Nuclease); AQU83139.1 (Hypothetical protein); AQU83414.1 (Hypothetical protein); AQU83415.1 (Alpha/beta hydrolase); dinB (DNA polymerase IV); selO (Hypothetical protein); AQU85190.1 (NAD-dependent deacetylase)
Mixed, incl. IMS family HHH motif, and Peptidase S24, LexA-like: AQU81783.1 (DNA polymerase V subunit UmuC); AQU81784.1 (SOS mutagenesis protein UmuD); AQU81785.1 (Hypothetical protein); AQU85070.1 (Alpha/beta hydrolase); AQU85071.1 (Patatin); lexA (Repressor LexA); AQU83414.1 (Hypothetical protein); AQU83415.1 (Alpha/beta hydrolase); dinB (DNA polymerase IV); selO (Hypothetical protein); AQU85190.1 (NAD-dependent deacetylase)
Mixed, incl. Sir2 family, and IMS family HHH motif: lexA (Repressor LexA); AQU83414.1 (Hypothetical protein); AQU83415.1 (Alpha/beta hydrolase); dinB (DNA polymerase IV); selO (Hypothetical protein); AQU85190.1 (NAD-dependent deacetylase)
Mixed, incl. DNA topoisomerase, type IIA-like domain superfamily, and Regulation of DNA replication: parE (DNA topoisomerase IV subunit B); parC (DNA topoisomerase IV subunit A); AQU81980.1 (Phosphoserine phosphatase SerB); gyrA (DNA gyrase subunit A); yacG (DNA gyrase inhibitor YacG); AQU82595.1 (DnaA regulatory inactivator Hda); AQU82596.1 (AI-2E family transporter); AQU84476.1 (Chromosome partitioning protein ParB); AQU84477.1 (Chromosome partitioning protein); rsmG (16S rRNA (guanine(527)-N(7))-methyltransferase RsmG); mnmG (tRNA uridine-5-carboxymethylaminomethyl(34) synthesis enzyme MnmG); mnmE (tRNA uridine-5-carboxymethylaminomethyl(34) synthesis GTPase MnmE); dnaA (Chromosomal replication initiation protein DnaA); recF (DNA replication/repair protein RecF); gyrB (DNA topoisomerase (ATP-hydrolyzing) subunit B)
Mixed, incl. IMS family HHH motif, and Patatin-like phospholipase: AQU81783.1 (DNA polymerase V subunit UmuC); AQU81784.1 (SOS mutagenesis protein UmuD); AQU81785.1 (Hypothetical protein); AQU85070.1 (Alpha/beta hydrolase); AQU85071.1 (Patatin)
Mixed, incl. AAA domain, and rRNA (guanine-N7)-methylation: AQU84476.1 (Chromosome partitioning protein ParB); AQU84477.1 (Chromosome partitioning protein); rsmG (16S rRNA (guanine(527)-N(7))-methyltransferase RsmG); mnmG (tRNA uridine-5-carboxymethylaminomethyl(34) synthesis enzyme MnmG); mnmE (tRNA uridine-5-carboxymethylaminomethyl(34) synthesis GTPase MnmE)
Reverse transcriptase domain, and tRNA endonuclease-like domain superfamily: AQU81914.1 (Hypothetical protein); AQU81915.1 (Hypothetical protein); AQU83134.1 (Hypothetical protein); AQU83135.1 (Hypothetical protein); AQU83136.1 (Hypothetical protein); AQU85176.1 (Hypothetical protein); AQU83138.1 (Nuclease); AQU83139.1 (Hypothetical protein)
Mixed, incl. Peptide transport, and Solute-binding protein family 5: AQU85010.1 (ABC transporter substrate-binding protein); AQU81203.1 (ABC transporter permease); AQU81204.1 (ABC transporter permease); AQU81205.1 (Dipeptide/oligopeptide/nickel ABC transporter ATP-binding protein); dppD (DppD and DppF are the ATP-binding components of the ABC dipeptide tran); AQU81720.1 (Nickel ABC transporter ATP-binding protein); AQU81721.1 (ATPase); AQU81722.1 (Peptide ABC transporter permease); AQU85066.1 (ABC transporter permease); AQU81723.1 (Nickel ABC transporter substrate-binding protein); AQU81724.1 (Nickel responsive regulator); AQU81968.1 (ABC transporter substrate-binding protein); AQU82481.1 (Hypothetical protein); AQU82482.1 (Microcin ABC transporter permease); AQU82483.1 (ABC transporter permease); AQU82484.1 (Microcin ABC transporter ATP-binding protein); AQU82703.1 (Nickel/dipeptide/oligopeptide ABC transporter substrate-binding protei); AQU82704.1 (ABC transporter permease); AQU82705.1 (ABC transporter permease); AQU82706.1 (Methionine ABC transporter ATP-binding protein); AQU82707.1 (ABC transporter ATP-binding protein); AQU83431.1 (Peptide ABC transporter substrate-binding protein); AQU83432.1 (ABC transporter permease); AQU83433.1 (ABC transporter permease); AQU83434.1 (Microcin ABC transporter ATP-binding protein); AQU85198.1 (ABC transporter substrate-binding protein); AQU83508.1 (ABC transporter permease); AQU83509.1 (Peptide ABC transporter permease); AQU83510.1 (ABC transporter ATP-binding protein); AQU83511.1 (ABC transporter ATP-binding protein); AQU83516.1 (Dipeptide/oligopeptide/nickel ABC transporter ATP-binding protein); AQU85199.1 (ABC transporter ATP-binding protein); AQU83517.1 (ABC transporter substrate-binding protein); AQU83518.1 (ABC transporter permease); AQU84797.1 (ABC transporter); AQU84798.1 (ABC transporter permease); AQU84799.1 (ABC transporter permease); AQU84800.1 (Peptide ABC transporter substrate-binding protein)
Mixed, incl. Oligopeptide/dipeptide ABC transporter, C-terminal, and Solute-binding protein family 5: AQU85010.1 (ABC transporter substrate-binding protein); AQU81203.1 (ABC transporter permease); AQU81204.1 (ABC transporter permease); AQU81205.1 (Dipeptide/oligopeptide/nickel ABC transporter ATP-binding protein); dppD (DppD and DppF are the ATP-binding components of the ABC dipeptide tran); AQU81968.1 (ABC transporter substrate-binding protein); AQU82703.1 (Nickel/dipeptide/oligopeptide ABC transporter substrate-binding protei); AQU82704.1 (ABC transporter permease); AQU82705.1 (ABC transporter permease); AQU82706.1 (Methionine ABC transporter ATP-binding protein); AQU82707.1 (ABC transporter ATP-binding protein); AQU83431.1 (Peptide ABC transporter substrate-binding protein); AQU83432.1 (ABC transporter permease); AQU83433.1 (ABC transporter permease); AQU83434.1 (Microcin ABC transporter ATP-binding protein); AQU85198.1 (ABC transporter substrate-binding protein); AQU83508.1 (ABC transporter permease); AQU83509.1 (Peptide ABC transporter permease); AQU83510.1 (ABC transporter ATP-binding protein); AQU83511.1 (ABC transporter ATP-binding protein); AQU83516.1 (Dipeptide/oligopeptide/nickel ABC transporter ATP-binding protein); AQU85199.1 (ABC transporter ATP-binding protein); AQU83517.1 (ABC transporter substrate-binding protein); AQU83518.1 (ABC transporter permease); AQU84797.1 (ABC transporter); AQU84798.1 (ABC transporter permease); AQU84799.1 (ABC transporter permease); AQU84800.1 (Peptide ABC transporter substrate-binding protein)
Mixed, incl. Oligopeptide/dipeptide ABC transporter, C-terminal, and Solute-binding protein family 5: AQU85010.1 (ABC transporter substrate-binding protein); AQU81203.1 (ABC transporter permease); AQU81204.1 (ABC transporter permease); AQU81205.1 (Dipeptide/oligopeptide/nickel ABC transporter ATP-binding protein); dppD (DppD and DppF are the ATP-binding components of the ABC dipeptide tran); AQU82703.1 (Nickel/dipeptide/oligopeptide ABC transporter substrate-binding protei); AQU82704.1 (ABC transporter permease); AQU82705.1 (ABC transporter permease); AQU82706.1 (Methionine ABC transporter ATP-binding protein); AQU82707.1 (ABC transporter ATP-binding protein); AQU83431.1 (Peptide ABC transporter substrate-binding protein); AQU83432.1 (ABC transporter permease); AQU83433.1 (ABC transporter permease); AQU83434.1 (Microcin ABC transporter ATP-binding protein); AQU85198.1 (ABC transporter substrate-binding protein); AQU83508.1 (ABC transporter permease); AQU83509.1 (Peptide ABC transporter permease); AQU83510.1 (ABC transporter ATP-binding protein); AQU83511.1 (ABC transporter ATP-binding protein); AQU83516.1 (Dipeptide/oligopeptide/nickel ABC transporter ATP-binding protein); AQU85199.1 (ABC transporter ATP-binding protein); AQU83517.1 (ABC transporter substrate-binding protein); AQU83518.1 (ABC transporter permease)
Mixed, incl. Oligopeptide/dipeptide transporter, C-terminal region, and Solute-binding protein family 5: AQU82703.1 (Nickel/dipeptide/oligopeptide ABC transporter substrate-binding protei); AQU82704.1 (ABC transporter permease); AQU82705.1 (ABC transporter permease); AQU82706.1 (Methionine ABC transporter ATP-binding protein); AQU82707.1 (ABC transporter ATP-binding protein); AQU83431.1 (Peptide ABC transporter substrate-binding protein); AQU83432.1 (ABC transporter permease); AQU83433.1 (ABC transporter permease); AQU83434.1 (Microcin ABC transporter ATP-binding protein); AQU85198.1 (ABC transporter substrate-binding protein); AQU83508.1 (ABC transporter permease); AQU83509.1 (Peptide ABC transporter permease); AQU83510.1 (ABC transporter ATP-binding protein); AQU83511.1 (ABC transporter ATP-binding protein); AQU83516.1 (Dipeptide/oligopeptide/nickel ABC transporter ATP-binding protein); AQU85199.1 (ABC transporter ATP-binding protein); AQU83517.1 (ABC transporter substrate-binding protein); AQU83518.1 (ABC transporter permease)
Oligopeptide/dipeptide transporter, C-terminal region, and Oligopeptide transport permease C-like, N-terminal domain: AQU82703.1 (Nickel/dipeptide/oligopeptide ABC transporter substrate-binding protei); AQU82704.1 (ABC transporter permease); AQU82705.1 (ABC transporter permease); AQU82706.1 (Methionine ABC transporter ATP-binding protein); AQU82707.1 (ABC transporter ATP-binding protein)
Oligopeptide/dipeptide transporter, C-terminal region, and Oligopeptide transport permease C-like, N-terminal domain: AQU85198.1 (ABC transporter substrate-binding protein); AQU83508.1 (ABC transporter permease); AQU83509.1 (Peptide ABC transporter permease); AQU83510.1 (ABC transporter ATP-binding protein); AQU83511.1 (ABC transporter ATP-binding protein)
Oligopeptide/dipeptide ABC transporter, C-terminal, and Oligopeptide transport permease C-like, N-terminal domain: AQU85010.1 (ABC transporter substrate-binding protein); AQU81203.1 (ABC transporter permease); AQU81204.1 (ABC transporter permease); AQU81205.1 (Dipeptide/oligopeptide/nickel ABC transporter ATP-binding protein); dppD (DppD and DppF are the ATP-binding components of the ABC dipeptide tran)
Solute-binding protein family 5, and ABC transporter type 1, GsiC-like, N-terminal domain: AQU81968.1 (ABC transporter substrate-binding protein); AQU84797.1 (ABC transporter); AQU84798.1 (ABC transporter permease); AQU84799.1 (ABC transporter permease); AQU84800.1 (Peptide ABC transporter substrate-binding protein)
Mixed, incl. Nickel cation transport, and ABC transporter type 1, GsiC-like, N-terminal domain: AQU81720.1 (Nickel ABC transporter ATP-binding protein); AQU81721.1 (ATPase); AQU81722.1 (Peptide ABC transporter permease); AQU85066.1 (ABC transporter permease); AQU81723.1 (Nickel ABC transporter substrate-binding protein)
Amino acid ABC transporter, permease protein, 3-TM domain, and Ligand-gated channel activity: AQU85012.1 (Amino acid ABC transporter substrate-binding protein); AQU81215.1 (Polar amino acid ABC transporter permease); AQU81216.1 (Amino acid ABC transporter permease); AQU81217.1 (Amino acid ABC transporter ATP-binding protein); AQU83101.1 (Histidine/lysine/arginine/ornithine ABC transporter ATP-binding protei); AQU83102.1 (ABC transporter); AQU83103.1 (Amino acid ABC transporter permease); AQU83104.1 (Nickel transporter); AQU83105.1 (Nickel transporter); AQU83106.1 (Nickel transporter); AQU84259.1 (Amino acid ABC transporter substrate-binding protein); AQU84261.1 (Amino acid ABC transporter substrate-binding protein); AQU84262.1 (Amino acid ABC transporter permease); AQU84263.1 (Amino acid ABC transporter permease); AQU85263.1 (ABC transporter ATP-binding protein); AQU84480.1 (Peptide ABC transporter ATP-binding protein); AQU84481.1 (Nickel transporter); AQU84482.1 (Amino acid ABC transporter substrate-binding protein); AQU84860.1 (Amino acid ABC transporter substrate-binding protein); AQU84861.1 (ABC transporter permease); AQU84862.1 (Amino acid ABC transporter ATP-binding protein)
Amino acid ABC transporter, permease protein, 3-TM domain, and Ligand-gated channel activity: AQU85012.1 (Amino acid ABC transporter substrate-binding protein); AQU81215.1 (Polar amino acid ABC transporter permease); AQU81216.1 (Amino acid ABC transporter permease); AQU81217.1 (Amino acid ABC transporter ATP-binding protein); AQU83101.1 (Histidine/lysine/arginine/ornithine ABC transporter ATP-binding protei); AQU83102.1 (ABC transporter); AQU83103.1 (Amino acid ABC transporter permease); AQU83104.1 (Nickel transporter); AQU83105.1 (Nickel transporter); AQU83106.1 (Nickel transporter); AQU84480.1 (Peptide ABC transporter ATP-binding protein); AQU84481.1 (Nickel transporter); AQU84482.1 (Amino acid ABC transporter substrate-binding protein); AQU84860.1 (Amino acid ABC transporter substrate-binding protein); AQU84861.1 (ABC transporter permease); AQU84862.1 (Amino acid ABC transporter ATP-binding protein)
ABC transporter membrane protein permease protein ArtM/GltK/GlnP/TcyL/YhdX-like, and ABC-type amino acid transport system, ATPase component, HisP-type: AQU85012.1 (Amino acid ABC transporter substrate-binding protein); AQU81215.1 (Polar amino acid ABC transporter permease); AQU81216.1 (Amino acid ABC transporter permease); AQU81217.1 (Amino acid ABC transporter ATP-binding protein); AQU84480.1 (Peptide ABC transporter ATP-binding protein); AQU84481.1 (Nickel transporter); AQU84482.1 (Amino acid ABC transporter substrate-binding protein)
Solute-binding protein family 3, conserved site, and Amino acid ABC transporter, permease protein, 3-TM domain: AQU83101.1 (Histidine/lysine/arginine/ornithine ABC transporter ATP-binding protei); AQU83102.1 (ABC transporter); AQU83103.1 (Amino acid ABC transporter permease); AQU83104.1 (Nickel transporter); AQU83106.1 (Nickel transporter)
Solute-binding protein family 3, conserved site, and ABC transporter membrane protein permease protein ArtM/GltK/GlnP/TcyL/YhdX-like: AQU84259.1 (Amino acid ABC transporter substrate-binding protein); AQU84261.1 (Amino acid ABC transporter substrate-binding protein); AQU84262.1 (Amino acid ABC transporter permease); AQU84263.1 (Amino acid ABC transporter permease); AQU85263.1 (ABC transporter ATP-binding protein)
Mixed, incl. Nitroreductase, and ABC-2 transporter: AQU81451.1 (GNAT family N-acetyltransferase); AQU81452.1 (Luciferase family oxidoreductase); B2G49_01825 (Short-chain dehydrogenase); AQU81610.1 (5,6-dimethylbenzimidazole synthase); AQU81624.1 (NAD(P)H-dependent oxidoreductase); AQU81763.1 (ABC transporter); AQU81764.1 (ABC transporter permease); AQU81766.1 (Nitroreductase); AQU81767.1 (Thioesterase); AQU82179.1 (NADPH-dependent FMN reductase); AQU82466.1 (K+/H+ antiporter); AQU82467.1 (ABC transporter substrate-binding protein); AQU82468.1 (Hypothetical protein); AQU83182.1 (Derived by automated computational analysis using gene prediction meth); AQU83358.1 (Protein involved in RimO-mediated beta-methylthiolation of ribosomal p); AQU85220.1 (Bicarbonate-binding protein); AQU85221.1 (Nitrate ABC transporter, permease protein); AQU83766.1 (Nitrate ABC transporter ATP-binding protein); AQU83856.1 (Alkene reductase); AQU84048.1 (Derived by automated computational analysis using gene prediction meth); AQU84049.1 (Multidrug ABC transporter ATP-binding protein); AQU84050.1 (Hypothetical protein); AQU84235.1 (ABC transporter permease); AQU84236.1 (Nitrate ABC transporter ATP-binding protein); AQU84237.1 (Taurine ABC transporter permease); AQU84281.1 (FMN reductase); AQU84805.1 (Monooxygenase); AQU85300.1 (3-oxoacyl-ACP reductase); AQU84842.1 (Hypothetical protein); AQU84843.1 (Serine hydrolase); AQU84844.1 (Peptidylprolyl isomerase); AQU84845.1 (Multidrug ABC transporter ATP-binding protein); AQU84846.1 (Sugar ABC transporter permease); AQU84847.1 (Nucleoid-associated protein YejK); AQU84848.1 (Hypothetical protein)
Mixed, incl. Nitroreductase, and ABC-2 transporter: AQU81610.1 (5,6-dimethylbenzimidazole synthase); AQU81624.1 (NAD(P)H-dependent oxidoreductase); AQU81763.1 (ABC transporter); AQU81764.1 (ABC transporter permease); AQU81766.1 (Nitroreductase); AQU81767.1 (Thioesterase); AQU82179.1 (NADPH-dependent FMN reductase); AQU83182.1 (Derived by automated computational analysis using gene prediction meth); AQU83358.1 (Protein involved in RimO-mediated beta-methylthiolation of ribosomal p); AQU83856.1 (Alkene reductase); AQU84048.1 (Derived by automated computational analysis using gene prediction meth); AQU84049.1 (Multidrug ABC transporter ATP-binding protein); AQU84050.1 (Hypothetical protein); AQU84281.1 (FMN reductase); AQU84842.1 (Hypothetical protein); AQU84843.1 (Serine hydrolase); AQU84844.1 (Peptidylprolyl isomerase); AQU84845.1 (Multidrug ABC transporter ATP-binding protein); AQU84846.1 (Sugar ABC transporter permease); AQU84847.1 (Nucleoid-associated protein YejK); AQU84848.1 (Hypothetical protein)
Mixed, incl. Nitroreductase, and ABC-2 transporter: AQU81610.1 (5,6-dimethylbenzimidazole synthase); AQU81624.1 (NAD(P)H-dependent oxidoreductase); AQU81763.1 (ABC transporter); AQU81764.1 (ABC transporter permease); AQU81766.1 (Nitroreductase); AQU81767.1 (Thioesterase); AQU82179.1 (NADPH-dependent FMN reductase); AQU83182.1 (Derived by automated computational analysis using gene prediction meth); AQU83358.1 (Protein involved in RimO-mediated beta-methylthiolation of ribosomal p); AQU83856.1 (Alkene reductase); AQU84048.1 (Derived by automated computational analysis using gene prediction meth); AQU84049.1 (Multidrug ABC transporter ATP-binding protein); AQU84050.1 (Hypothetical protein); AQU84281.1 (FMN reductase)
Mixed, incl. ABC-2 transporter, and Nitroreductase: AQU81763.1 (ABC transporter); AQU81764.1 (ABC transporter permease); AQU81766.1 (Nitroreductase); AQU81767.1 (Thioesterase); AQU83358.1 (Protein involved in RimO-mediated beta-methylthiolation of ribosomal p); AQU84048.1 (Derived by automated computational analysis using gene prediction meth); AQU84049.1 (Multidrug ABC transporter ATP-binding protein); AQU84050.1 (Hypothetical protein)
DNA topoisomerase, type IIA-like domain superfamily, and ATPase regulator activity: parE (DNA topoisomerase IV subunit B); parC (DNA topoisomerase IV subunit A); AQU81980.1 (Phosphoserine phosphatase SerB); gyrA (DNA gyrase subunit A); yacG (DNA gyrase inhibitor YacG); gyrB (DNA topoisomerase (ATP-hydrolyzing) subunit B)
Nitroreductase, and Protein homotetramerization: AQU81610.1 (5,6-dimethylbenzimidazole synthase); AQU81624.1 (NAD(P)H-dependent oxidoreductase); AQU82179.1 (NADPH-dependent FMN reductase); AQU83182.1 (Derived by automated computational analysis using gene prediction meth); AQU83856.1 (Alkene reductase); AQU84281.1 (FMN reductase)
Mixed, incl. Co-chaperone DjlA, N-terminal, and Peptidyl-prolyl cis-trans isomerase, PpiC-type, conserved site: AQU84844.1 (Peptidylprolyl isomerase); AQU84845.1 (Multidrug ABC transporter ATP-binding protein); AQU84846.1 (Sugar ABC transporter permease); AQU84847.1 (Nucleoid-associated protein YejK); AQU84848.1 (Hypothetical protein)
Mixed, incl. Luciferase-like domain, and ANTAR domain: AQU81451.1 (GNAT family N-acetyltransferase); AQU81452.1 (Luciferase family oxidoreductase); B2G49_01825 (Short-chain dehydrogenase); AQU85220.1 (Bicarbonate-binding protein); AQU85221.1 (Nitrate ABC transporter, permease protein); AQU83766.1 (Nitrate ABC transporter ATP-binding protein); AQU84235.1 (ABC transporter permease); AQU84236.1 (Nitrate ABC transporter ATP-binding protein); AQU84237.1 (Taurine ABC transporter permease); AQU84805.1 (Monooxygenase); AQU85300.1 (3-oxoacyl-ACP reductase)
SsuA/THI5-like, and Nitrogen metabolism: AQU85220.1 (Bicarbonate-binding protein); AQU85221.1 (Nitrate ABC transporter, permease protein); AQU83766.1 (Nitrate ABC transporter ATP-binding protein); AQU84235.1 (ABC transporter permease); AQU84236.1 (Nitrate ABC transporter ATP-binding protein); AQU84237.1 (Taurine ABC transporter permease)
Mixed, incl. glycerol-3-phosphate transmembrane transporter activity, and ABC-type carbohydrate transporter activity: AQU81473.1 (ABC transporter substrate-binding protein); AQU81668.1 (NGG1p interacting factor NIF3); AQU81669.1 (DNA-binding transcriptional regulator); AQU85059.1 (Sugar ABC transporter substrate-binding protein); AQU81670.1 (Sugar ABC transporter permease); AQU81671.1 (Sugar ABC transporter permease); AQU81672.1 (ABC transporter); AQU81673.1 (Haloacid dehalogenase); AQU81674.1 (Converts D-sorbitol to L-sorbose); AQU81675.1 (Nucleoside/nucleotide kinase family protein); AQU81676.1 (Mannitol dehydrogenase); xylB (Xylulokinase); AQU81707.1 (Sugar ABC transporter substrate-binding protein); AQU85064.1 (ABC transporter permease); AQU81708.1 (Sugar ABC transporter permease); AQU81709.1 (Sugar ABC transporter ATP-binding protein); AQU82228.1 (ABC transporter substrate-binding protein); AQU82229.1 (Hypothetical protein); AQU82230.1 (Sugar ABC transporter permease); AQU82231.1 (ABC transporter permease); AQU82232.1 (ABC transporter ATP-binding protein); AQU82233.1 (ABC transporter ATP-binding protein); AQU82832.1 (Maltose ABC transporter substrate-binding protein MalE); AQU85155.1 (Maltose ABC transporter permease MalF); malG (Maltose transporter permease); AQU82834.1 (ABC transporter); AQU82838.1 (ABC transporter substrate-binding protein); AQU82839.1 (ABC transporter permease); AQU82840.1 (Sugar ABC transporter permease); AQU82841.1 (ABC transporter); AQU83707.1 (ABC transporter ATP-binding protein); AQU83708.1 (ABC transporter substrate-binding protein); AQU85218.1 (ABC transporter permease); AQU83709.1 (ABC transporter permease); ugpC (Sn-glycerol-3-phosphate ABC transporter ATP-binding protein UgpC); ugpE (Glycerol-3-phosphate transporter); AQU84770.1 (Glycerol-3-phosphate transporter permease); AQU84771.1 (Sn-glycerol-3-phosphate ABC transporter substrate-binding protein)
Mixed, incl. glycerol-3-phosphate transmembrane transporter activity, and ABC-type carbohydrate transporter activity: AQU81473.1 (ABC transporter substrate-binding protein); AQU81707.1 (Sugar ABC transporter substrate-binding protein); AQU85064.1 (ABC transporter permease); AQU81708.1 (Sugar ABC transporter permease); AQU81709.1 (Sugar ABC transporter ATP-binding protein); AQU82228.1 (ABC transporter substrate-binding protein); AQU82229.1 (Hypothetical protein); AQU82230.1 (Sugar ABC transporter permease); AQU82231.1 (ABC transporter permease); AQU82232.1 (ABC transporter ATP-binding protein); AQU82233.1 (ABC transporter ATP-binding protein); AQU82832.1 (Maltose ABC transporter substrate-binding protein MalE); AQU85155.1 (Maltose ABC transporter permease MalF); malG (Maltose transporter permease); AQU82834.1 (ABC transporter); AQU82838.1 (ABC transporter substrate-binding protein); AQU82839.1 (ABC transporter permease); AQU82840.1 (Sugar ABC transporter permease); AQU82841.1 (ABC transporter); AQU83707.1 (ABC transporter ATP-binding protein); AQU83708.1 (ABC transporter substrate-binding protein); AQU85218.1 (ABC transporter permease); AQU83709.1 (ABC transporter permease); ugpC (Sn-glycerol-3-phosphate ABC transporter ATP-binding protein UgpC); ugpE (Glycerol-3-phosphate transporter); AQU84770.1 (Glycerol-3-phosphate transporter permease); AQU84771.1 (Sn-glycerol-3-phosphate ABC transporter substrate-binding protein)
